Biotin biosynthesis in Micromonospora avicenniae

Class: Cofactor biosynthesis. Proteins placed by automatic annotation (unreviewed entries).

Sub-pathway: biotin from 7,8-diaminononanoate
Step 1 of 2: dethiobiotin synthase (EC 6.3.3.3). Genes: bioD (SAMN05444858_110157, A0A1N7B7E2)
  (7R,8S)-7,8-diammoniononanoate + CO2 + ATP = (4R,5S)-dethiobiotin + ADP + phosphate + 3 H(+) [RHEA:15805]
